Organism: Camelus dromedarius. Proteins placed by automatic annotation (unreviewed entries).

Member: medium-chain acyl-CoA dehydrogenase (EC 1.3.8.7). Genes: Cadr_000014128 (A0A5N4DBX6)
  hexanoyl-CoA + oxidized [electron-transfer flavoprotein] + H(+) = (2E)-hexenoyl-CoA + reduced [electron-transfer flavoprotein] [RHEA:43464]
  oxidized [electron-transfer flavoprotein] + hexadecanoyl-CoA + H(+) = (2E)-hexadecenoyl-CoA + reduced [electron-transfer flavoprotein] [RHEA:43448]
  tetradecanoyl-CoA + oxidized [electron-transfer flavoprotein] + H(+) = (2E)-tetradecenoyl-CoA + reduced [electron-transfer flavoprotein] [RHEA:47316]
  dodecanoyl-CoA + oxidized [electron-transfer flavoprotein] + H(+) = (2E)-dodecenoyl-CoA + reduced [electron-transfer flavoprotein] [RHEA:47296]
  a medium-chain 2,3-saturated fatty acyl-CoA + oxidized [electron-transfer flavoprotein] + H(+) = a medium-chain (2E)-enoyl-CoA + reduced [electron-transfer flavoprotein] [RHEA:14477]
  pentanoyl-CoA + oxidized [electron-transfer flavoprotein] + H(+) = (2E)-pentenoyl-CoA + reduced [electron-transfer flavoprotein] [RHEA:43456]
  decanoyl-CoA + oxidized [electron-transfer flavoprotein] + H(+) = (2E)-decenoyl-CoA + reduced [electron-transfer flavoprotein] [RHEA:48176]
  octanoyl-CoA + oxidized [electron-transfer flavoprotein] + H(+) = (2E)-octenoyl-CoA + reduced [electron-transfer flavoprotein] [RHEA:48180]
Member: long-chain-acyl-CoA dehydrogenase (EC 1.3.8.8). Genes: Cadr_000007139 (A0A5N4E5P6)
  hexanoyl-CoA + oxidized [electron-transfer flavoprotein] + H(+) = (2E)-hexenoyl-CoA + reduced [electron-transfer flavoprotein] [RHEA:43464]
  oxidized [electron-transfer flavoprotein] + hexadecanoyl-CoA + H(+) = (2E)-hexadecenoyl-CoA + reduced [electron-transfer flavoprotein] [RHEA:43448]
  tetradecanoyl-CoA + oxidized [electron-transfer flavoprotein] + H(+) = (2E)-tetradecenoyl-CoA + reduced [electron-transfer flavoprotein] [RHEA:47316]
  dodecanoyl-CoA + oxidized [electron-transfer flavoprotein] + H(+) = (2E)-dodecenoyl-CoA + reduced [electron-transfer flavoprotein] [RHEA:47296]
  decanoyl-CoA + oxidized [electron-transfer flavoprotein] + H(+) = (2E)-decenoyl-CoA + reduced [electron-transfer flavoprotein] [RHEA:48176]
  octanoyl-CoA + oxidized [electron-transfer flavoprotein] + H(+) = (2E)-octenoyl-CoA + reduced [electron-transfer flavoprotein] [RHEA:48180]
  eicosanoyl-CoA + oxidized [electron-transfer flavoprotein] + H(+) = (2E)-eicosenoyl-CoA + reduced [electron-transfer flavoprotein] [RHEA:47236]
  oxidized [electron-transfer flavoprotein] + (9Z)-octadecenoyl-CoA + H(+) = (2E,9Z)-octadecadienoyl-CoA + reduced [electron-transfer flavoprotein] [RHEA:47300]
  octadecanoyl-CoA + oxidized [electron-transfer flavoprotein] + H(+) = (2E)-octadecenoyl-CoA + reduced [electron-transfer flavoprotein] [RHEA:47240]
  a long-chain 2,3-saturated fatty acyl-CoA + oxidized [electron-transfer flavoprotein] + H(+) = a long-chain (2E)-enoyl-CoA + reduced [electron-transfer flavoprotein] [RHEA:17721]
  (5Z)-tetradecenoyl-CoA + oxidized [electron-transfer flavoprotein] + H(+) = (2E,5Z)-tetradecadienoyl-CoA + reduced [electron-transfer flavoprotein] [RHEA:47448]
  docosanoyl-CoA + oxidized [electron-transfer flavoprotein] + H(+) = (2E)-docosenoyl-CoA + reduced [electron-transfer flavoprotein] [RHEA:47228]
  tetracosanoyl-CoA + oxidized [electron-transfer flavoprotein] + H(+) = (2E)-tetracosenoyl-CoA + reduced [electron-transfer flavoprotein] [RHEA:47232]
Member: medium-chain acyl-CoA dehydrogenase (EC 1.3.8.7). Genes: Cadr_000014128 (A0A5N4DBW1)
  hexanoyl-CoA + oxidized [electron-transfer flavoprotein] + H(+) = (2E)-hexenoyl-CoA + reduced [electron-transfer flavoprotein] [RHEA:43464]
  tetradecanoyl-CoA + oxidized [electron-transfer flavoprotein] + H(+) = (2E)-tetradecenoyl-CoA + reduced [electron-transfer flavoprotein] [RHEA:47316]
  oxidized [electron-transfer flavoprotein] + hexadecanoyl-CoA + H(+) = (2E)-hexadecenoyl-CoA + reduced [electron-transfer flavoprotein] [RHEA:43448]
  dodecanoyl-CoA + oxidized [electron-transfer flavoprotein] + H(+) = (2E)-dodecenoyl-CoA + reduced [electron-transfer flavoprotein] [RHEA:47296]
  a medium-chain 2,3-saturated fatty acyl-CoA + oxidized [electron-transfer flavoprotein] + H(+) = a medium-chain (2E)-enoyl-CoA + reduced [electron-transfer flavoprotein] [RHEA:14477]
  pentanoyl-CoA + oxidized [electron-transfer flavoprotein] + H(+) = (2E)-pentenoyl-CoA + reduced [electron-transfer flavoprotein] [RHEA:43456]
  decanoyl-CoA + oxidized [electron-transfer flavoprotein] + H(+) = (2E)-decenoyl-CoA + reduced [electron-transfer flavoprotein] [RHEA:48176]
  octanoyl-CoA + oxidized [electron-transfer flavoprotein] + H(+) = (2E)-octenoyl-CoA + reduced [electron-transfer flavoprotein] [RHEA:48180]

Pathway: mitochondrial fatty acid beta-oxidation (lipid metabolism) in Camelus dromedarius.
